AMP biosynthesis via de novo pathway in Raphanus sativus

Class: Purine metabolism. Proteins placed by automatic annotation (unreviewed entries).

Sub-pathway: AMP from IMP
Step 1 of 2: adenylosuccinate synthase (EC 6.3.4.4). Genes: LOC108814968 (A0A6J0K5A4), LOC108856504 (A0A6J0NMU6)
  IMP + L-aspartate + GTP = N(6)-(1,2-dicarboxyethyl)-AMP + GDP + phosphate + 2 H(+) [RHEA:15753]
Step 2 of 2: adenylosuccinate lyase (EC 4.3.2.2). Genes: LOC108826298 (A0A6J0L4V6)
  N(6)-(1,2-dicarboxyethyl)-AMP = fumarate + AMP [RHEA:16853]
  (2S)-2-[5-amino-1-(5-phospho-beta-D-ribosyl)imidazole-4-carboxamido]succinate = 5-amino-1-(5-phospho-beta-D-ribosyl)imidazole-4-carboxamide + fumarate [RHEA:23920]
Step 2 of 2: adenylosuccinate lyase (EC 4.3.2.2). Genes: LOC108818818 (A0A6J0KIB5)
  (2S)-2-[5-amino-1-(5-phospho-beta-D-ribosyl)imidazole-4-carboxamido]succinate = 5-amino-1-(5-phospho-beta-D-ribosyl)imidazole-4-carboxamide + fumarate [RHEA:23920]
  N(6)-(1,2-dicarboxyethyl)-AMP = fumarate + AMP [RHEA:16853]
